L-tryptophan biosynthesis in Rhodococcoides fascians

Class: Amino-acid biosynthesis. Proteins placed by automatic annotation (unreviewed entries).

Sub-pathway: L-tryptophan from chorismate
Step 1 of 5: anthranilate synthase (EC 4.1.3.27). Genes: trpE (A3Q41_04225, A0A143QRA7)
  chorismate + L-glutamine = anthranilate + pyruvate + L-glutamate + H(+) [RHEA:21732]
Step 2 of 5: anthranilate phosphoribosyltransferase (EC 2.4.2.18). Genes: trpD (A3Q41_04337, A0A143QR15)
  N-(5-phospho-beta-D-ribosyl)anthranilate + diphosphate = 5-phospho-alpha-D-ribose 1-diphosphate + anthranilate [RHEA:11768]
Step 4 of 5: indole-3-glycerol-phosphate synthase (EC 4.1.1.48). Genes: trpC (A3Q41_04223, A0A143QRD0)
  1-(2-carboxyphenylamino)-1-deoxy-D-ribulose 5-phosphate + H(+) = (1S,2R)-1-C-(indol-3-yl)glycerol 3-phosphate + CO2 + H2O [RHEA:23476]
Step 5 of 5: tryptophan synthase (EC 4.2.1.20). Genes: trpB (A3Q41_04222, A0A143QRY0), trpA (A3Q41_04221, A0A143QT02)
  (1S,2R)-1-C-(indol-3-yl)glycerol 3-phosphate + L-serine = D-glyceraldehyde 3-phosphate + L-tryptophan + H2O [RHEA:10532]
